Organism: Corallococcus macrosporus DSM 14697. Proteins placed by automatic annotation (unreviewed entries).

Sub-pathway: 3-deoxy-D-manno-octulosonate from D-ribulose 5-phosphate
Step 2 of 3: 3-deoxy-8-phosphooctulonate synthase (EC 2.5.1.55). Genes: MYMAC_001126 (A0A250JQ82)
  D-arabinose 5-phosphate + phosphoenolpyruvate + H2O = 3-deoxy-alpha-D-manno-2-octulosonate-8-phosphate + phosphate [RHEA:14053]

Pathway: 3-deoxy-D-manno-octulosonate biosynthesis (carbohydrate biosynthesis) in Corallococcus macrosporus DSM 14697.
